Organism: Nonomuraea wenchangensis. Proteins placed by automatic annotation (unreviewed entries).

Sub-pathway: GMP from XMP (L-Gln route)
Step 1 of 1: GMP synthase (glutamine-hydrolyzing) (EC 6.3.5.2). Genes: guaA (SAMN05421811_11598, A0A1I0LFJ0)
  XMP + L-glutamine + ATP + H2O = GMP + L-glutamate + AMP + diphosphate + 2 H(+) [RHEA:11680]

Pathway: GMP biosynthesis (purine metabolism) in Nonomuraea wenchangensis.
